Organism: Fusarium longipes. Proteins placed by automatic annotation (unreviewed entries).

Member: molybdopterin synthase (EC 2.8.1.12). Genes: cnxH (FLONG3_8585, A0A395S498)
  2 [molybdopterin-synthase sulfur-carrier protein]-C-terminal-Gly-aminoethanethioate + cyclic pyranopterin phosphate + H2O = molybdopterin + 2 [molybdopterin-synthase sulfur-carrier protein]-C-terminal Gly-Gly + 2 H(+) [RHEA:26333]
Member: molybdopterin molybdotransferase (EC 2.10.1.1); molybdopterin adenylyltransferase (EC 2.7.7.75). Genes: FLONG3_3421 (A0A395T2L2)
  adenylyl-molybdopterin + molybdate = Mo-molybdopterin + AMP + H(+) [RHEA:35047]
  molybdopterin + ATP + H(+) = adenylyl-molybdopterin + diphosphate [RHEA:31331]
Member: molybdopterin-synthase adenylyltransferase (EC 2.7.7.80); molybdopterin synthase sulfurtransferase (EC 2.8.1.11). Genes: uba4 (FLONG3_4311, A0A395SZ82)
  [molybdopterin-synthase sulfur-carrier protein]-C-terminal Gly-Gly + ATP + H(+) = [molybdopterin-synthase sulfur-carrier protein]-C-terminal Gly-Gly-AMP + diphosphate [RHEA:43616]
  [molybdopterin-synthase sulfur-carrier protein]-C-terminal Gly-Gly-AMP + S-sulfanyl-L-cysteinyl-[cysteine desulfurase] + AH2 = [molybdopterin-synthase sulfur-carrier protein]-C-terminal-Gly-aminoethanethioate + L-cysteinyl-[cysteine desulfurase] + A + AMP + 2 H(+) [RHEA:48612]
Member: cyclic pyranopterin monophosphate synthase (EC 4.6.1.17); GTP 3',8-cyclase (EC 4.1.99.22). Genes: FLONG3_335 (A0A395TAA5)
  (8S)-3',8-cyclo-7,8-dihydroguanosine 5'-triphosphate = cyclic pyranopterin phosphate + diphosphate [RHEA:49580]
  GTP + AH2 + S-adenosyl-L-methionine = (8S)-3',8-cyclo-7,8-dihydroguanosine 5'-triphosphate + 5'-deoxyadenosine + L-methionine + A + H(+) [RHEA:49576]
Other members. Genes: cnxG (FLONG3_5885, A0A395SS64)

Pathway: molybdopterin biosynthesis (cofactor biosynthesis) in Fusarium longipes.
